A KEGG organism pathway
Organism: Scrofimicrobium appendicitidis (Prokaryotes > Bacteria > Actinomycetota > Scrofimicrobium)
Projected from a reference pathway through KEGG orthologs, so not all of it need apply to this organism.
Only part of this genome's gene assignments is listed here.

Reactions
- Selenohomocysteine => L-Selenomethionine. Selenohomocysteine + 5-Methyltetrahydropteroyltri-L-glutamate <=> L-Selenomethionine + Tetrahydropteroyltri-L-glutamate (R09365, EC 2.1.1.14). Catalysed by 5-methyltetrahydropteroyltriglutamate--homocysteine methyltransferase: metE (SAC06_09490).
- L-Selenomethionine => Selenomethionyl-tRNA(Met). ATP + L-Selenomethionine + tRNA(Met) <=> AMP + Diphosphate + Selenomethionyl-tRNA(Met) (R04773, EC 6.1.1.10). Catalysed by methionyl-tRNA synthetase: metG (SAC06_08855).
- Selenite => Hydrogen selenide. Hydrogen selenide + 3 NADP+ + 3 H2O <=> Selenite + 3 NADPH + 5 H+ (R03596, EC 1.8.1.9). Catalysed by thioredoxin reductase (NADPH): trxB (SAC06_00405).
- Methylselenic acid => Methaneselenol. 2 NADPH + 2 H+ + Methylselenic acid <=> 2 NADP+ + 2 H2O + Methaneselenol (R09372, EC 1.8.1.9). Catalysed by thioredoxin reductase (NADPH): trxB.

This pathway is Selenocompound metabolism - Scrofimicrobium appendicitidis.
KEGG pathway sapp00450
Class: Metabolism > Metabolism of other amino acids
